Pathway: Fatty acid biosynthesis - Novilysobacter ciconiae
KEGG pathway lcic00061
Organism: Novilysobacter ciconiae (Prokaryotes > Bacteria > other Gammaproteobacteria > Novilysobacter)
Projected from a reference pathway through KEGG orthologs, so not all of it need apply to this organism.
Only part of this genome's gene assignments is listed here.
Class: Metabolism > Lipid metabolism

## Fatty acid biosynthesis, elongation (module M00083, complete in this genome)
1) Acetyl-[acyl-carrier protein] + Malonyl-[acyl-carrier protein] => Acetoacetyl-[acp]. Acetyl-[acyl-carrier protein] + Malonyl-[acyl-carrier protein] <=> Acetoacetyl-[acp] + CO2 + Acyl-carrier protein (R04355, EC 2.3.1.179, 2.3.1.41). Catalysed by 3-oxoacyl-[acyl-carrier-protein] synthase I: INQ41_00635, fabB (INQ41_11295); 3-oxoacyl-[acyl-carrier-protein] synthase II: fabF (INQ41_09715).
2) Acetoacetyl-[acp] <=> (3R)-3-Hydroxybutanoyl-[acyl-carrier protein]. (3R)-3-Hydroxybutanoyl-[acyl-carrier protein] + NADP+ <=> Acetoacetyl-[acp] + NADPH + H+ (R04533, EC 1.1.1.100). Catalysed by 3-oxoacyl-[acyl-carrier protein] reductase: fabG (INQ41_00610), INQ41_07785, fabG (INQ41_09725), INQ41_11070.
3) (3R)-3-Hydroxybutanoyl-[acyl-carrier protein] <=> But-2-enoyl-[acyl-carrier protein]. (3R)-3-Hydroxybutanoyl-[acyl-carrier protein] <=> But-2-enoyl-[acyl-carrier protein] + H2O (R04428, EC 4.2.1.59). Catalysed by 3-hydroxyacyl-[acyl-carrier protein] dehydratase / trans-2-decenoyl-[acyl-carrier protein] isomerase: fabA (INQ41_11300); 3-hydroxyacyl-[acyl-carrier-protein] dehydratase: fabZ (INQ41_09400).
4) But-2-enoyl-[acyl-carrier protein] <=> Butyryl-[acp]. Butyryl-[acp] + NAD+ <=> But-2-enoyl-[acyl-carrier protein] + NADH + H+ (R04429, EC 1.3.1.9). Catalysed by enoyl-[acyl-carrier protein] reductase I: INQ41_09870. Alternatively: Butyryl-[acp] + NADP+ <=> But-2-enoyl-[acyl-carrier protein] + NADPH + H+ (R04430, EC 1.3.1.10). Catalysed by enoyl-[acyl-carrier protein] reductase I: INQ41_09870.
5) Butyryl-[acp] + Malonyl-[acyl-carrier protein] => 3-Oxohexanoyl-[acp]. Butyryl-[acp] + Malonyl-[acyl-carrier protein] <=> 3-Oxohexanoyl-[acp] + CO2 + Acyl-carrier protein (R04952, EC 2.3.1.179, 2.3.1.41). Catalysed by 3-oxoacyl-[acyl-carrier-protein] synthase I: INQ41_00635, fabB; 3-oxoacyl-[acyl-carrier-protein] synthase II: fabF.
6) 3-Oxohexanoyl-[acp] <=> (3R)-3-Hydroxyhexanoyl-[acyl-carrier protein]. (3R)-3-Hydroxyhexanoyl-[acyl-carrier protein] + NADP+ <=> 3-Oxohexanoyl-[acp] + NADPH + H+ (R04953, EC 1.1.1.100). Catalysed by 3-oxoacyl-[acyl-carrier protein] reductase: fabG, INQ41_07785, INQ41_11070.
7) (3R)-3-Hydroxyhexanoyl-[acyl-carrier protein] <=> trans-Hex-2-enoyl-[acp]. (3R)-3-Hydroxyhexanoyl-[acyl-carrier protein] <=> trans-Hex-2-enoyl-[acp] + H2O (R04954, EC 4.2.1.59). Catalysed by 3-hydroxyacyl-[acyl-carrier protein] dehydratase / trans-2-decenoyl-[acyl-carrier protein] isomerase: fabA; 3-hydroxyacyl-[acyl-carrier-protein] dehydratase: fabZ.
8) trans-Hex-2-enoyl-[acp] <=> Hexanoyl-[acp]. Hexanoyl-[acp] + NAD+ <=> trans-Hex-2-enoyl-[acp] + NADH + H+ (R04955, EC 1.3.1.9). Catalysed by enoyl-[acyl-carrier protein] reductase I: INQ41_09870. Alternatively: Hexanoyl-[acp] + NADP+ <=> trans-Hex-2-enoyl-[acp] + NADPH + H+ (R04956, EC 1.3.1.10). Catalysed by enoyl-[acyl-carrier protein] reductase I: INQ41_09870.
9) Hexanoyl-[acp] + Malonyl-[acyl-carrier protein] => 3-Oxooctanoyl-[acp]. Hexanoyl-[acp] + Malonyl-[acyl-carrier protein] <=> 3-Oxooctanoyl-[acp] + CO2 + Acyl-carrier protein (R04957, EC 2.3.1.179, 2.3.1.41). Catalysed by 3-oxoacyl-[acyl-carrier-protein] synthase I: INQ41_00635, fabB; 3-oxoacyl-[acyl-carrier-protein] synthase II: fabF.
10) 3-Oxooctanoyl-[acp] <=> (3R)-3-Hydroxyoctanoyl-[acyl-carrier protein]. (3R)-3-Hydroxyoctanoyl-[acyl-carrier protein] + NADP+ <=> 3-Oxooctanoyl-[acp] + NADPH + H+ (R04536, EC 1.1.1.100). Catalysed by 3-oxoacyl-[acyl-carrier protein] reductase: fabG, INQ41_07785, INQ41_11070.
11) (3R)-3-Hydroxyoctanoyl-[acyl-carrier protein] <=> trans-Oct-2-enoyl-[acp]. (3R)-3-Hydroxyoctanoyl-[acyl-carrier protein] <=> trans-Oct-2-enoyl-[acp] + H2O (R04537, EC 4.2.1.59). Catalysed by 3-hydroxyacyl-[acyl-carrier protein] dehydratase / trans-2-decenoyl-[acyl-carrier protein] isomerase: fabA; 3-hydroxyacyl-[acyl-carrier-protein] dehydratase: fabZ.
12) trans-Oct-2-enoyl-[acp] <=> Octanoyl-[acp]. Octanoyl-[acp] + NAD+ <=> trans-Oct-2-enoyl-[acp] + NADH + H+ (R04958, EC 1.3.1.9). Catalysed by enoyl-[acyl-carrier protein] reductase I: INQ41_09870. Alternatively: Octanoyl-[acp] + NADP+ <=> trans-Oct-2-enoyl-[acp] + NADPH + H+ (R04959, EC 1.3.1.10). Catalysed by enoyl-[acyl-carrier protein] reductase I: INQ41_09870.
13) Octanoyl-[acp] + Malonyl-[acyl-carrier protein] => 3-Oxodecanoyl-[acp]. Octanoyl-[acp] + Malonyl-[acyl-carrier protein] <=> 3-Oxodecanoyl-[acp] + CO2 + Acyl-carrier protein (R04960, EC 2.3.1.179, 2.3.1.41). Catalysed by 3-oxoacyl-[acyl-carrier-protein] synthase I: INQ41_00635, fabB; 3-oxoacyl-[acyl-carrier-protein] synthase II: fabF.
14) 3-Oxodecanoyl-[acp] <=> (3R)-3-Hydroxydecanoyl-[acyl-carrier protein]. (3R)-3-Hydroxydecanoyl-[acyl-carrier protein] + NADP+ <=> 3-Oxodecanoyl-[acp] + NADPH (R04534, EC 1.1.1.100). Catalysed by 3-oxoacyl-[acyl-carrier protein] reductase: fabG, INQ41_07785, INQ41_11070.
15) (3R)-3-Hydroxydecanoyl-[acyl-carrier protein] <=> trans-Dec-2-enoyl-[acp]. (3R)-3-Hydroxydecanoyl-[acyl-carrier protein] <=> trans-Dec-2-enoyl-[acp] + H2O (R04535, EC 4.2.1.59). Catalysed by 3-hydroxyacyl-[acyl-carrier protein] dehydratase / trans-2-decenoyl-[acyl-carrier protein] isomerase: fabA; 3-hydroxyacyl-[acyl-carrier-protein] dehydratase: fabZ.
16) trans-Dec-2-enoyl-[acp] <=> Decanoyl-[acp]. Decanoyl-[acp] + NAD+ <=> trans-Dec-2-enoyl-[acp] + NADH + H+ (R04961, EC 1.3.1.9). Catalysed by enoyl-[acyl-carrier protein] reductase I: INQ41_09870. Alternatively: Decanoyl-[acp] + NADP+ <=> trans-Dec-2-enoyl-[acp] + NADPH + H+ (R04962, EC 1.3.1.10). Catalysed by enoyl-[acyl-carrier protein] reductase I: INQ41_09870.
17) Decanoyl-[acp] + Malonyl-[acyl-carrier protein] => 3-Oxododecanoyl-[acp]. Decanoyl-[acp] + Malonyl-[acyl-carrier protein] <=> 3-Oxododecanoyl-[acp] + CO2 + Acyl-carrier protein (R04963, EC 2.3.1.179, 2.3.1.41). Catalysed by 3-oxoacyl-[acyl-carrier-protein] synthase I: INQ41_00635, fabB; 3-oxoacyl-[acyl-carrier-protein] synthase II: fabF.
18) 3-Oxododecanoyl-[acp] <=> (3R)-3-Hydroxydodecanoyl-[acyl-carrier protein]. (3R)-3-Hydroxydodecanoyl-[acyl-carrier protein] + NADP+ <=> 3-Oxododecanoyl-[acp] + NADPH + H+ (R04964, EC 1.1.1.100). Catalysed by 3-oxoacyl-[acyl-carrier protein] reductase: fabG, INQ41_07785, INQ41_11070.
19) (3R)-3-Hydroxydodecanoyl-[acyl-carrier protein] <=> trans-Dodec-2-enoyl-[acp]. (3R)-3-Hydroxydodecanoyl-[acyl-carrier protein] <=> trans-Dodec-2-enoyl-[acp] + H2O (R04965, EC 4.2.1.59). Catalysed by 3-hydroxyacyl-[acyl-carrier protein] dehydratase / trans-2-decenoyl-[acyl-carrier protein] isomerase: fabA; 3-hydroxyacyl-[acyl-carrier-protein] dehydratase: fabZ.
20) trans-Dodec-2-enoyl-[acp] <=> Dodecanoyl-[acyl-carrier protein]. Dodecanoyl-[acyl-carrier protein] + NAD+ <=> trans-Dodec-2-enoyl-[acp] + NADH + H+ (R04724, EC 1.3.1.9). Catalysed by enoyl-[acyl-carrier protein] reductase I: INQ41_09870. Alternatively: Dodecanoyl-[acyl-carrier protein] + NADP+ <=> trans-Dodec-2-enoyl-[acp] + NADPH + H+ (R04725, EC 1.3.1.10). Catalysed by enoyl-[acyl-carrier protein] reductase I: INQ41_09870.
21) Dodecanoyl-[acyl-carrier protein] + Malonyl-[acyl-carrier protein] => 3-Oxotetradecanoyl-[acp]. Dodecanoyl-[acyl-carrier protein] + Malonyl-[acyl-carrier protein] <=> 3-Oxotetradecanoyl-[acp] + CO2 + Acyl-carrier protein (R04726, EC 2.3.1.179, 2.3.1.41). Catalysed by 3-oxoacyl-[acyl-carrier-protein] synthase I: INQ41_00635, fabB; 3-oxoacyl-[acyl-carrier-protein] synthase II: fabF.
22) 3-Oxotetradecanoyl-[acp] <=> (3R)-3-Hydroxytetradecanoyl-[acyl-carrier protein]. (3R)-3-Hydroxytetradecanoyl-[acyl-carrier protein] + NADP+ <=> 3-Oxotetradecanoyl-[acp] + NADPH + H+ (R04566, EC 1.1.1.100). Catalysed by 3-oxoacyl-[acyl-carrier protein] reductase: fabG, INQ41_07785, INQ41_11070.
23) (3R)-3-Hydroxytetradecanoyl-[acyl-carrier protein] <=> trans-Tetradec-2-enoyl-[acp]. (3R)-3-Hydroxytetradecanoyl-[acyl-carrier protein] <=> trans-Tetradec-2-enoyl-[acp] + H2O (R04568, EC 4.2.1.59). Catalysed by 3-hydroxyacyl-[acyl-carrier protein] dehydratase / trans-2-decenoyl-[acyl-carrier protein] isomerase: fabA; 3-hydroxyacyl-[acyl-carrier-protein] dehydratase: fabZ.
24) trans-Tetradec-2-enoyl-[acp] <=> Tetradecanoyl-[acp]. Tetradecanoyl-[acp] + NAD+ <=> trans-Tetradec-2-enoyl-[acp] + NADH + H+ (R04966, EC 1.3.1.9). Catalysed by enoyl-[acyl-carrier protein] reductase I: INQ41_09870. Alternatively: Tetradecanoyl-[acp] + NADP+ <=> trans-Tetradec-2-enoyl-[acp] + NADPH + H+ (R04967, EC 1.3.1.10). Catalysed by enoyl-[acyl-carrier protein] reductase I: INQ41_09870.
25) Tetradecanoyl-[acp] + Malonyl-[acyl-carrier protein] => 3-Oxohexadecanoyl-[acp]. Tetradecanoyl-[acp] + Malonyl-[acyl-carrier protein] <=> 3-Oxohexadecanoyl-[acp] + CO2 + Acyl-carrier protein (R04968, EC 2.3.1.179, 2.3.1.41). Catalysed by 3-oxoacyl-[acyl-carrier-protein] synthase I: INQ41_00635, fabB; 3-oxoacyl-[acyl-carrier-protein] synthase II: fabF.
26) 3-Oxohexadecanoyl-[acp] <=> (3R)-3-Hydroxypalmitoyl-[acyl-carrier protein]. (3R)-3-Hydroxypalmitoyl-[acyl-carrier protein] + NADP+ <=> 3-Oxohexadecanoyl-[acp] + NADPH + H+ (R04543, EC 1.1.1.100). Catalysed by 3-oxoacyl-[acyl-carrier protein] reductase: fabG, INQ41_07785, INQ41_11070.
27) (3R)-3-Hydroxypalmitoyl-[acyl-carrier protein] <=> trans-Hexadec-2-enoyl-[acp]. (3R)-3-Hydroxypalmitoyl-[acyl-carrier protein] <=> trans-Hexadec-2-enoyl-[acp] + H2O (R04544, EC 4.2.1.59). Catalysed by 3-hydroxyacyl-[acyl-carrier protein] dehydratase / trans-2-decenoyl-[acyl-carrier protein] isomerase: fabA; 3-hydroxyacyl-[acyl-carrier-protein] dehydratase: fabZ.
28) trans-Hexadec-2-enoyl-[acp] <=> Hexadecanoyl-[acp]. Hexadecanoyl-[acp] + NAD+ <=> trans-Hexadec-2-enoyl-[acp] + NADH + H+ (R04969, EC 1.3.1.9). Catalysed by enoyl-[acyl-carrier protein] reductase I: INQ41_09870. Alternatively: Hexadecanoyl-[acp] + NADP+ <=> trans-Hexadec-2-enoyl-[acp] + NADPH + H+ (R04970, EC 1.3.1.10). Catalysed by enoyl-[acyl-carrier protein] reductase I: INQ41_09870.

## Fatty acid biosynthesis, initiation (module M00082, partly present)
1) Acetyl-CoA <=> Malonyl-CoA. ATP + Acetyl-CoA + HCO3- <=> ADP + Orthophosphate + Malonyl-CoA (R00742, EC 6.4.1.2). Catalysed by acetyl-CoA carboxylase, biotin carboxylase subunit: accC (INQ41_01860); acetyl-CoA carboxylase carboxyl transferase subunit alpha: INQ41_09430; acetyl-CoA carboxylase carboxyl transferase subunit beta: INQ41_08515.
2) Malonyl-CoA => Malonyl-[acyl-carrier protein]. Malonyl-CoA + Acyl-carrier protein <=> CoA + Malonyl-[acyl-carrier protein] (R01626, EC 2.3.1.39). Catalysed by [acyl-carrier-protein] S-malonyltransferase: fabD (INQ41_09730).
3) From the substrate of step 1: Acetyl-CoA => Acetyl-[acyl-carrier protein]. Reaction R01624.
4) Acetyl-[acyl-carrier protein] + Malonyl-[acyl-carrier protein] => Acetoacetyl-[acp]. Reaction R04355 (INQ41_00635, fabB, fabF), as in step 1 of module M00083.
  Alternative to steps 3-4: Acetyl-CoA + Malonyl-[acyl-carrier protein] => Acetoacetyl-[acp]. Acetyl-CoA + Malonyl-[acyl-carrier protein] <=> Acetoacetyl-[acp] + CoA + CO2 (R10707, EC 2.3.1.180). Catalysed by 3-oxoacyl-[acyl-carrier-protein] synthase III: INQ41_05835, INQ41_09735.

## Further reactions
  Hexadecanoic acid => Palmitoyl-CoA. ATP + Hexadecanoic acid + CoA <=> AMP + Palmitoyl-CoA + Diphosphate (R01280, EC 6.2.1.3). Catalysed by long-chain-fatty-acid---CoA ligase: INQ41_06530.
  Acyl-[acyl-carrier protein] + Malonyl-[acyl-carrier protein] => 3-Oxoacyl-[acyl-carrier protein]. Acyl-[acyl-carrier protein] + Malonyl-[acyl-carrier protein] <=> 3-Oxoacyl-[acyl-carrier protein] + CO2 + Acyl-carrier protein (R02768, EC 2.3.1.179, 2.3.1.41). Catalysed by 3-oxoacyl-[acyl-carrier-protein] synthase I: INQ41_00635, fabB; 3-oxoacyl-[acyl-carrier-protein] synthase II: fabF.
  3-Oxoacyl-[acyl-carrier protein] <=> (3R)-3-Hydroxyacyl-[acyl-carrier protein]. (3R)-3-Hydroxyacyl-[acyl-carrier protein] + NADP+ <=> 3-Oxoacyl-[acyl-carrier protein] + NADPH + H+ (R02767, EC 1.1.1.100). Catalysed by 3-oxoacyl-[acyl-carrier protein] reductase: fabG, INQ41_07785, INQ41_11070.
  (3R)-3-Hydroxyacyl-[acyl-carrier protein] <=> trans-2,3-Dehydroacyl-[acyl-carrier protein]. (3R)-3-Hydroxyacyl-[acyl-carrier protein] <=> trans-2,3-Dehydroacyl-[acyl-carrier protein] + H2O (R10208, EC 4.2.1.59). Catalysed by 3-hydroxyacyl-[acyl-carrier protein] dehydratase / trans-2-decenoyl-[acyl-carrier protein] isomerase: fabA; 3-hydroxyacyl-[acyl-carrier-protein] dehydratase: fabZ.
  trans-2,3-Dehydroacyl-[acyl-carrier protein] <=> Acyl-[acyl-carrier protein]. Acyl-[acyl-carrier protein] + NAD+ <=> trans-2,3-Dehydroacyl-[acyl-carrier protein] + NADH + H+ (R01403, EC 1.3.1.9). Catalysed by enoyl-[acyl-carrier protein] reductase I: INQ41_09870.
  trans-2,3-Dehydroacyl-[acyl-carrier protein] <=> Acyl-[acyl-carrier protein]. Acyl-[acyl-carrier protein] + NADP+ <=> trans-2,3-Dehydroacyl-[acyl-carrier protein] + NADPH + H+ (R01404, EC 1.3.1.10). Catalysed by enoyl-[acyl-carrier protein] reductase I: INQ41_09870.
  Hexadecanoyl-[acp] + Malonyl-[acyl-carrier protein] => 3-Oxostearoyl-[acp]. Hexadecanoyl-[acp] + Malonyl-[acyl-carrier protein] <=> 3-Oxostearoyl-[acp] + Acyl-carrier protein + CO2 (R07762, EC 2.3.1.179, 2.3.1.41). Catalysed by 3-oxoacyl-[acyl-carrier-protein] synthase I: INQ41_00635, fabB; 3-oxoacyl-[acyl-carrier-protein] synthase II: fabF.
  3-Oxostearoyl-[acp] <=> (3R)-3-Hydroxyoctadecanoyl-[acyl-carrier protein]. 3-Oxostearoyl-[acp] + NADPH + H+ <=> (3R)-3-Hydroxyoctadecanoyl-[acyl-carrier protein] + NADP+ (R07763, EC 1.1.1.100). Catalysed by 3-oxoacyl-[acyl-carrier protein] reductase: fabG, INQ41_07785, INQ41_11070.
  (3R)-3-Hydroxyoctadecanoyl-[acyl-carrier protein] <=> (2E)-Octadecenoyl-[acp]. (3R)-3-Hydroxyoctadecanoyl-[acyl-carrier protein] <=> (2E)-Octadecenoyl-[acp] + H2O (R07764, EC 2.3.1.-, 4.2.1.-). Catalysed by 3-hydroxyacyl-[acyl-carrier-protein] dehydratase: fabZ.
  (2E)-Octadecenoyl-[acp] <=> Octadecanoyl-[acyl-carrier protein]. (2E)-Octadecenoyl-[acp] + NADH + H+ <=> Octadecanoyl-[acyl-carrier protein] + NAD+ (R07765, EC 1.3.1.9). Catalysed by enoyl-[acyl-carrier protein] reductase I: INQ41_09870.
  trans-Dec-2-enoyl-[acp] <=> cis-Dec-3-enoyl-[acp] (R07639, EC 5.3.3.14). Catalysed by 3-hydroxyacyl-[acyl-carrier protein] dehydratase / trans-2-decenoyl-[acyl-carrier protein] isomerase: fabA.
  Long-chain fatty acid => Long-chain acyl-CoA. ATP + Long-chain fatty acid + CoA <=> AMP + Diphosphate + Long-chain acyl-CoA (R00390, EC 6.2.1.3). Catalysed by long-chain-fatty-acid---CoA ligase: INQ41_06530.

## Modules complete in this genome
  beta-Oxidation, acyl-CoA synthesis (M00086)
  Fatty acid biosynthesis, elongation (M00083)
